glutathione-peroxide redox reactions

Organism: Helianthus annuus
Source: SunflowerCyc enzyme list, placed on PMN pathways by enzyme name (computationally predicted pathway/genome database)

Identifier: PWY-4081
Pathway class: Reductant Biosynthesis
Evidence in the reference record: computational

Summary (from the reference record of this pathway):
General background: Within their life cycle plants are constantly confronted with the production of reactive oxygen species (ROS) generated in several metabolic processes such as photosynthesis and respiration. Plants have developed a sophisticated defense system including non-enzymatic and highly efficient enzymatic mechanisms to be protected from oxidative damage [PMID 11867229]. Thiols such as the main thiol and reductant in plants glutathione are involved in the detoxification of ROS and related stress factors maintaining the redox balance of the cell (see γ-glutamyl cycle). About the pathway: This pathway shows the reduction of various molecules such as peroxides, or protein-disulfides that are formed from two molecules of glutathione (GSH) and are condensed into the oxidized form of glutathione disulfide (GSSG). The Arabidopsis genome contains a small group of 8 genes encoding for glutathione peroxidases (GLX1-8) which have been shown to be expressed in various cell compartments [PMID 14617062] [PMID 17096689]. Amongst those GLX6 has been demonstrated to catalyze the reduction of hydroperoxides of phospholipids, hence acting as a phospholipid hydroperoxide glutathione peroxidase (PHGPX) (EC 1.11.1.12) in both mitochondria and cytosol [PMID 9511228] [PMID 14617062]. The exact molecular function of most of the remaining glutathione peroxidases remain to be experimentally verified, but it has been suggested that those isoenzymes may function to detoxify hydrogen peroxide using thioredoxin instead of glutathione [PMID 17096689]. The back reaction from GSSG to GSH is catalyzed by glutathione reductase. The gene encoding this enzyme has been identified and characterized in Arabidopsis thaliana. Genomic southern analysis indicates that GR exists as a single copy gene in Arabidopsis thaliana.

Steps:
1. 2 glutathione + hydrogen peroxide => glutathione disulfide + 2 H2O (EC 1.11.1.9; GLUTATHIONE-PEROXIDASE-RXN)
   enzyme: glutathione peroxidase, encoded by HanXRQChr07g0186121, HanXRQChr07g0189821, HanXRQChr09g0254291, HanXRQChr13g0416471, HanXRQChr01g0002361, HanXRQChr06g0165811, HanXRQChr03g0086581, HanXRQChr03g0082611, HanXRQChr03g0086571, HanXRQChr15g0480091, HanXRQChr10g0282911
   follows step 3
2. 2 glutathione + a hydroperoxy-fatty-acyl-[lipid] => glutathione disulfide + a hydroxy-fatty-acyl-[lipid] + H2O (EC 1.11.1.12; 1.11.1.12-RXN)
   enzyme: glutathione peroxidase, encoded by HanXRQChr07g0186121, HanXRQChr07g0189821, HanXRQChr09g0254291, HanXRQChr13g0416471, HanXRQChr01g0002361, HanXRQChr06g0165811, HanXRQChr03g0086581, HanXRQChr03g0082611, HanXRQChr03g0086571, HanXRQChr15g0480091, HanXRQChr10g0282911
   follows step 3
3. glutathione disulfide + NADPH + H+ => 2 glutathione + NADP+ (EC 1.8.1.7; GLUTATHIONE-REDUCT-NADPH-RXN)
   enzyme: glutathione reductase, encoded by HanXRQChr16g0504211, HanXRQChr07g0193941, HanXRQChr01g0022211, HanXRQChr03g0086071, HanXRQChr11g0342801, HanXRQChr10g0281451
   follows step 1

Genes (17): HanXRQChr07g0186121, HanXRQChr07g0189821, HanXRQChr09g0254291, HanXRQChr13g0416471, HanXRQChr01g0002361, HanXRQChr06g0165811, HanXRQChr03g0086581, HanXRQChr03g0082611, HanXRQChr03g0086571, HanXRQChr15g0480091, HanXRQChr10g0282911, HanXRQChr16g0504211, HanXRQChr07g0193941, HanXRQChr01g0022211, HanXRQChr03g0086071, HanXRQChr11g0342801, HanXRQChr10g0281451
